Cell wall organisation > cell wall proteins > hydroxyproline-rich glycoprotein activities > extensin activities > extensin glycosylation
Lotus japonicus, MapMan bin assignment (MapMan store resource 543)

Identifier: 21.4.1.3.3
Parent bin: Cell wall organisation > cell wall proteins > hydroxyproline-rich glycoprotein activities > extensin activities
Child terms with annotated genes: Cell wall organisation > cell wall proteins > hydroxyproline-rich glycoprotein activities > extensin activities > extensin glycosylation > serine alpha-1,3-galactosyltransferase (SGT1) (2); Cell wall organisation > cell wall proteins > hydroxyproline-rich glycoprotein activities > extensin activities > extensin glycosylation > hydroxyproline beta-1,4-arabinosyltransferase (HPAT) (3); Cell wall organisation > cell wall proteins > hydroxyproline-rich glycoprotein activities > extensin activities > extensin glycosylation > beta-1,2-arabinosyltransferase (RRA) (2); Cell wall organisation > cell wall proteins > hydroxyproline-rich glycoprotein activities > extensin activities > extensin glycosylation > beta-1,3-arabinofuranosyltransferase (XEG113) (2); Cell wall organisation > cell wall proteins > hydroxyproline-rich glycoprotein activities > extensin activities > extensin glycosylation > alpha-1,3-arabinofuranosyltransferase (ExAD) (1)

Cell wall organisation > cell wall proteins > hydroxyproline-rich glycoprotein activities > extensin activities > extensin glycosylation > serine alpha-1,3-galactosyltransferase (SGT1) (2):
lotjagi1g1v0617000 lotjagi2g1v0082400

Cell wall organisation > cell wall proteins > hydroxyproline-rich glycoprotein activities > extensin activities > extensin glycosylation > hydroxyproline beta-1,4-arabinosyltransferase (HPAT) (3):
lotjagi3g1v0317500, lotjagi5g1v0057500, lotjagi1g1v0050300

Cell wall organisation > cell wall proteins > hydroxyproline-rich glycoprotein activities > extensin activities > extensin glycosylation > beta-1,2-arabinosyltransferase (RRA) (2):
lotjagi3g1v0506500 lotjagi5g1v0018000

Cell wall organisation > cell wall proteins > hydroxyproline-rich glycoprotein activities > extensin activities > extensin glycosylation > beta-1,3-arabinofuranosyltransferase (XEG113) (2):
lotjagi2g1v0348700 lotjagi4g1v0141800

Cell wall organisation > cell wall proteins > hydroxyproline-rich glycoprotein activities > extensin activities > extensin glycosylation > alpha-1,3-arabinofuranosyltransferase (ExAD) (1):
lotjagi5g1v0148800
